L-threonine biosynthesis in Tsukamurella paurometabola DSM 20162

Class: Amino-acid biosynthesis. Proteins placed by automatic annotation (unreviewed entries).

Sub-pathway: L-threonine from L-aspartate
Step 1 of 5: aspartate kinase (EC 2.7.2.4). Genes: Tpau_3982 (D5UN58)
  L-aspartate + ATP = 4-phospho-L-aspartate + ADP [RHEA:23776]
Step 2 of 5: aspartate-semialdehyde dehydrogenase (EC 1.2.1.11). Genes: asd (Tpau_3981, D5UN57)
  L-aspartate 4-semialdehyde + phosphate + NADP(+) = 4-phospho-L-aspartate + NADPH + H(+) [RHEA:24284]
Step 3 of 5: homoserine dehydrogenase (EC 1.1.1.3). Genes: Tpau_1230 (D5UW54)
  L-homoserine + NAD(+) = L-aspartate 4-semialdehyde + NADH + H(+) [RHEA:15757]
  L-homoserine + NADP(+) = L-aspartate 4-semialdehyde + NADPH + H(+) [RHEA:15761]
Step 4 of 5: homoserine kinase (EC 2.7.1.39). Genes: thrB (Tpau_1232, D5UW56)
  L-homoserine + ATP = O-phospho-L-homoserine + ADP + H(+) [RHEA:13985]
Step 5 of 5: threonine synthase (EC 4.2.3.1). Genes: Tpau_1231 (D5UW55)
  O-phospho-L-homoserine + H2O = L-threonine + phosphate [RHEA:10840]
